# Viral protein interaction with cytokine and cytokine receptor - Microcebus murinus (gray mouse lemur)
KEGG pathway mmur04061
Organism: Microcebus murinus (gray mouse lemur) (Eukaryotes > Animals > Mammals > Primates)
Derived from the reference map by orthology, which does not show that the pathway is active here.
Class: Environmental Information Processing > Signaling molecules and interaction

Viruses have evolved diverse mechanisms to evade detection and destruction by the immune system, including copying and repurposing host cytokine and cytokine receptor genes. Viral cytokines and cytokine receptors, together with a group of structurally unique, soluble, cytokine-binding or cytokine receptor-binding proteins, represent the three major molecular strategies for subversion and modulation of the host cytokine networks mainly in large DNA viruses. Viral cytokines and cytokine receptor homologs, including other binding proteins, may activate or inhibit cytokine signaling and possibly affect different aspects of immunity.

Interactions and regulation (reference wiring, genes placed by orthology):
* CCL5 group (CCL5, CCL14, CCL16, CCL15, 105881608 [CCL3], 105881899 [CCL3], 105882215 [CCL3], 105885739 [CCL8], 105881375 [CCL15_23], 105881426 [CCL15_23], 105859268 [CCL13]) activates CCR1.
* CCL15 group (CCL5, CCL15, CCL24, CCL26, CCL27, CCL28, 105881375 [CCL15_23], 105881426 [CCL15_23], 105859268 [CCL13], 105885804 [CCL11], 105874341 [CCL27]) activates CCR3.
* CCL20 activates CCR6.
* CCL1 activates CCR8.
* CXCL1/CXCL8 activates CXCR1.
* CXCL12 activates CXCR4/ACKR3.
* IL10 activates the complex of IL10RB + IL10RA.
* TNF activates TNFRSF1A and TNFRSF1B.
* LTA activates TNFRSF1A, LTBR, TNFRSF1B and TNFRSF14.
* TNFSF14 activates LTBR and TNFRSF14.
* CCL17/CCL22/CCL5 activates CCR4.
* CXCL1 group (CXCL1, CXCL8, PPBP, 105860490 [PPBP]) activates CXCR2 group (CXCR2, 105857650 [CXCR2], 105857653 [CXCR2], 105857711 [CXCR2]).
* IL6 activates IL6R.
* CCL27 group (CCL27, 105885739 [CCL8], 105859268 [CCL13], 105859340 [CCL2], 105874341 [CCL27]) activates CCR2.
* CCL25 activates CCR9/ACKR4.
* IL2 activates the complex of IL2RG + IL2RB + IL2RA and the complex of IL2RG + IL2RB.
* TNFSF10 activates 105857120 [TNFRSF10A_B] group (105857120 [TNFRSF10A_B], 105857162 [TNFRSF10A_B], 105867538 [TNFRSF10A_B], 105872888 [TNFRSF10A_B], 105879846 [TNFRSF10A_B]).
* CCL27/CCL28/105874341 [CCL27] activates CCR10.
* CXCL9 group (CXCL9, CXCL10, CXCL11, CXCL13, 105860501 [PF4]) activates CXCR3.
* CXCL13 activates CXCR5.
* XCL1 activates XCR1.
* IL18/IL37 activates the complex of IL18RAP + IL18R1.
* CCL19/CCL21 activates ACKR4/CCR7.
* CX3CL1 activates CX3CR1.
* IL19/IL20/IL24 activates the complex of IL20RB + IL20RA/105857218 [IL20RA].
* IL34 activates CSF1R.
* CSF1 activates CSF1R.
* IL20/IL24 activates the complex of IL20RB + IL22RA1.

Genes:
* TNF (105858137): tumor necrosis factor isoform X1 [K03156]
* TNFRSF1A (105869061): tumor necrosis factor receptor superfamily member 1A [K03158]
* LTBR (105869062): tumor necrosis factor receptor superfamily member 3 isoform X2 [K03159]
* CXCR1 (105857710): C-X-C chemokine receptor type 1 [K04175]
* CCR1 (105874444): C-C chemokine receptor type 1 [K04176]
* CCR2 (105874441): C-C chemokine receptor type 2 [K04177]
* CCR3 (105874442): C-C chemokine receptor type 3 [K04178]
* CCR4 (105873908): C-C chemokine receptor type 4 [K04179]
* CCR6 (105877863): C-C chemokine receptor type 6 [K04181]
* CCR7 (105872076): C-C chemokine receptor type 7 [K04182]
* CCR8 (105874397): C-C chemokine receptor type 8 [K04183]
* CCR9 (105874452): C-C chemokine receptor type 9 [K04184]
* CCR10 (105859400): C-C chemokine receptor type 10 [K04185]
* ACKR4 (105872676): atypical chemokine receptor 4 [K04186]
* CXCR3 (105855307): C-X-C chemokine receptor type 3 [K04188]
* CXCR4 (105857645): C-X-C chemokine receptor type 4 [K04189]
* CXCR5 (105876037): C-X-C chemokine receptor type 5 [K04190]
* CX3CR1 (105858805): CX3C chemokine receptor 1 [K04192]
* XCR1 (105874507): XC chemokine receptor 1 [K04193]
* ACKR3 (105865698): C-X-C chemokine receptor type 7 (atypical chemokine receptor 3) [K04304]
* TNFSF10 (105855430): tumor necrosis factor ligand superfamily member 10 isoform X1 [K04721]
* 105857120: tumor necrosis factor receptor superfamily member 10A/B [K04722]
* 105857162: tumor necrosis factor receptor superfamily member 10A/B [K04722]
* 105867538: tumor necrosis factor receptor superfamily member 10A/B [K04722]
* 105872888: tumor necrosis factor receptor superfamily member 10A/B [K04722]
* 105879846: tumor necrosis factor receptor superfamily member 10A/B [K04722]
* 105857650: C-X-C chemokine receptor type 2-like [K05050]
* 105857653: C-X-C chemokine receptor type 2-like [K05050]
* 105857711: C-X-C chemokine receptor type 2-like [K05050]
* CXCR2 (105857712): C-X-C chemokine receptor type 2 [K05050]
* IL6R (105873204): interleukin-6 receptor subunit alpha [K05055]
* IL6ST (105877286): interleukin-6 receptor subunit beta isoform X1 [K05060]
* IL2RA (105858205): interleukin-2 receptor subunit alpha [K05068]
* IL2RB (105883739): interleukin-2 receptor subunit beta isoform X1 [K05069]
* IL2RG (105855320): cytokine receptor common subunit gamma [K05070]
* CSF1R (105858431): macrophage colony-stimulating factor 1 receptor [K05090; EC 2.7.10.1]
* IL10RA (105876063): interleukin-10 receptor subunit alpha [K05134]
* IL10RB (109729198): interleukin-10 receptor subunit beta isoform X1 [K05135]
* 105857218: interleukin 20 receptor alpha [K05136]
* IL20RA (109730807): interleukin 20 receptor alpha [K05136]
* IL20RB (105884057): interleukin 20 receptor beta [K05137]
* IL22RA1 (105863576): interleukin 22 receptor alpha 1 [K05138]
* TNFRSF1B (105882708): tumor necrosis factor receptor superfamily member 1B [K05141]
* TNFRSF14 (105877382): tumor necrosis factor receptor superfamily member 14 [K05152]
* IL18R1 (105857845): interleukin 18 receptor 1 [K05173]
* IL18RAP (105857848): interleukin 18 receptor accessory protein [K05174]
* IL6 (105875882): interleukin-6 [K05405]
* 105860501: platelet factor 4 [K05407]
* 105881608: C-C motif chemokine 3-like [K05408]
* 105881899: C-C motif chemokine 3-like [K05408]
* 105882215: C-C motif chemokine 3-like [K05408]
* CXCL9 (105859970): C-X-C motif chemokine 9 [K05416]
* IL2 (105882081): interleukin-2 [K05429]
* IL10 (105869019): interleukin-10 [K05443]
* IL19 (105869320): interleukin-19 [K05444]
* CSF1 (105864049): macrophage colony-stimulating factor 1 isoform X1 [K05453]
* LTA (105858138): lymphotoxin-alpha [K05468]
* TNFSF14 (105869679): tumor necrosis factor ligand superfamily member 14 isoform X1 [K05477]
* IL18 (105862932): interleukin-18 [K05482]
* IL37 (105859189): interleukin-37 isoform X1 [K05485]
* CXCL1 (105860455): growth-regulated protein homolog gamma-like [K05505]
* XCL1 (105881909): lymphotactin isoform X1 [K05507]
* CX3CL1 (105863892): fractalkine [K05508]
* 105881375: C-C motif chemokine 15-like [K05511]
* 105881426: C-C motif chemokine 15-like [K05511]
* CCL15 (105881513): C-C motif chemokine 15 [K05511]
* CCL19 (105874338): C-C motif chemokine 19 [K05512]
* CCL28 (105867826): C-C motif chemokine 28 [K05513]
* CCL1 (105859158): C-C motif chemokine 1 [K05514]
* 105860490: platelet basic protein-like [K10029]
* PPBP (105860508): platelet basic protein-like [K10029]
* CXCL8 (105860250): interleukin-8 [K10030]
* CXCL12 (105863684): stromal cell-derived factor 1 isoform X1 [K10031]
* CXCL13 (105860461): C-X-C motif chemokine 13 [K10032]
* CXCL14 (105869998): C-X-C motif chemokine 14 [K10033]
* CCL5 (105882275): C-C motif chemokine 5 [K12499]
* CXCL10 (105859978): C-X-C motif chemokine 10 [K12671]
* CXCL11 (105859974): C-X-C motif chemokine 11 [K12672]
* 105881712: C-C motif chemokine 4 isoform X1 [K12964]
* CCL25 (105885659): C-C motif chemokine 25 isoform X1 [K13072]
* 105859340: C-C motif chemokine 2-like [K14624]
* CCL20 (105862890): C-C motif chemokine 20 isoform X1 [K14625]
* CCL21 (105874339): C-C motif chemokine 21 [K16062]
* 105859268: C-C motif chemokine 13 [K16595]
* 105885739: C-C motif chemokine 8 [K16596]
* 105885804: eotaxin [K16597]
* CCL27 (105874340): C-C motif chemokine 27 [K16598]
* 105874341: uncharacterized protein LOC105874341 [K16598]
* CCL17 (105863880): C-C motif chemokine 17 [K21083]
* CCL14 (105881847): C-C motif chemokine 14 [K21092]
* CCL16 (105881660): C-C motif chemokine 16 [K21093]
* CCL22 (105863879): C-C motif chemokine 22 [K21095]
* CCL26 (109729615): LOW QUALITY PROTEIN: C-C motif chemokine 26 [K21096]
* CCL24 (105858816): C-C motif chemokine 24-like [K21097]
* CCL24 (105868265): C-C motif chemokine 24 [K21097]
* IL34 (105875426): interleukin-34 [K22633]
* IL20 (105869027): interleukin-20 [K22667]
* IL24 (105869048): interleukin-24 isoform X1 [K22668]
